N(7)-methylguanine-tRNA biosynthesis in Zobellella endophytica

Class: tRNA modification. Proteins placed by automatic annotation (unreviewed entries).

Member: tRNA (guanine(46)-N(7))-methyltransferase (EC 2.1.1.33). Genes: trmB (C7H85_08415, A0A2P7R8S6)
  guanosine(46) in tRNA + S-adenosyl-L-methionine = N(7)-methylguanosine(46) in tRNA + S-adenosyl-L-homocysteine [RHEA:42708]
